Path2Models BMID000000140798: genome-scale metabolic model of Rickettsia rickettsii (strain Sheila Smith)
Generated automatically from KEGG and MetaCyc with the SuBliMinaL Toolbox for the Path2Models project (PMID 24180668). The file also holds 481 placeholder transport steps without genes, one for each metabolite, which are not listed.

The model has 356 reactions, 905 metabolites and 187 genes. Metabolites by compartment: intracellular 437, extracellular 435, biomass 33.
The model assigns no subsystems; reactions are grouped by the KEGG pathway of their KEGG reaction, so a group may be only a fragment of its pathway. Arrows are two-way because the pipeline did not curate directions.

Subsystems (reactions, genes):
- Fatty acid biosynthesis: 42, 7
- Purine metabolism: 27, 23
- Pyrimidine metabolism: 26, 25
- Citrate cycle (TCA cycle): 22, 17
- Aminoacyl-tRNA biosynthesis: 22, 24
- Folate biosynthesis: 20, 7
- Ubiquinone and other terpenoid-quinone biosynthesis: 19, 9
- Carbon fixation pathways in prokaryotes: 15, 21
- One carbon pool by folate: 15, 6
- Pyruvate metabolism: 14, 15
- Peptidoglycan biosynthesis: 13, 9
- Valine, leucine and isoleucine degradation: 12, 11
- Lysine biosynthesis: 11, 10
- Porphyrin and chlorophyll metabolism: 11, 10
- Amino sugar and nucleotide sugar metabolism: 10, 7
- Alanine, aspartate and glutamate metabolism: 10, 4
- Glycine, serine and threonine metabolism: 10, 7
- Glycerophospholipid metabolism: 10, 8
- Lipopolysaccharide biosynthesis: 10, 9
- Biotin metabolism: 10, 5
- Glyoxylate and dicarboxylate metabolism: 8, 7
- Carbon fixation in photosynthetic organisms: 8, 5
- Cysteine and methionine metabolism: 8, 5
- Valine, leucine and isoleucine biosynthesis: 8, 2
- Reactions with no subsystem: 7, 12
- Biosynthesis of unsaturated fatty acids: 7, 5
- Butanoate metabolism: 7, 12
- Arginine and proline metabolism: 7, 4
- Phenylalanine, tyrosine and tryptophan biosynthesis: 7, 1
- Glycolysis / Gluconeogenesis: 6, 7
- Cyanoamino acid metabolism: 6, 2
- Methane metabolism: 5, 6
- Fructose and mannose metabolism: 5, 3
- Tyrosine metabolism: 5, 2
- D-Glutamine and D-glutamate metabolism: 5, 5
- Nitrogen metabolism: 5, 3
- Phenylalanine metabolism: 4, 1
- Glutathione metabolism: 4, 3
- Starch and sucrose metabolism: 4, 2
- Lipoic acid metabolism: 4, 2
- Propanoate metabolism: 3, 4
- Pantothenate and CoA biosynthesis: 3, 3
- Glucosinolate biosynthesis: 3, 1
- Selenocompound metabolism: 3, 3
- Inositol phosphate metabolism: 3, 1
- Terpenoid backbone biosynthesis: 3, 3
- Pentose phosphate pathway: 2, 2
- Lysine degradation: 2, 2
- Isoquinoline alkaloid biosynthesis: 2, 1
- Tropane, piperidine and pyridine alkaloid biosynthesis: 2, 1
- D-Alanine metabolism: 2, 2
- Streptomycin biosynthesis: 2, 2
- Nicotinate and nicotinamide metabolism: 2, 4
- Sulfur metabolism: 2, 1
- Taurine and hypotaurine metabolism: 1, 2
- Synthesis and degradation of ketone bodies: 1, 2
- Novobiocin biosynthesis: 1, 1
- Pentose and glucuronate interconversions: 1, 1
- Ascorbate and aldarate metabolism: 1, 1
- Polyketide sugar unit biosynthesis: 1, 1
- Glycerolipid metabolism: 1, 1
- Zeatin biosynthesis: 1, 1
- Benzoate degradation: 1, 1
- Polycyclic aromatic hydrocarbon degradation: 1, 1
- Phenylpropanoid biosynthesis: 1, 1
- Penicillin and cephalosporin biosynthesis: 1, 1
- Toluene degradation: 1, 1

Biomass reaction BIOMASS_REACTION: glycine + L-tyrosine zwitterion + L-aspartate(1-) + L-lysinium(1+) + L-threonine zwitterion + L-isoleucine zwitterion + L-leucine zwitterion + L-valine zwitterion + L-argininium(1+) + L-asparagine zwitterion + glutamate(1-) + L-glutamine zwitterion + L-proline + L-histidine zwitterion + L-alanine zwitterion + L-serine + L-cysteine zwitterion + L-methionine zwitterion + L-phenylalanine + L-tryptophan zwitterion + AMP + GMP(3-) + CMP + UMP(2-) + dAMP + dGMP(2-) + dCMP(2-) + dTMP + glycogen + ATP => ADP + phosphate + biomass